Pathway: Degradation of flavonoids - Oceanobacillus iheyensis
KEGG pathway oih00946
Organism: Oceanobacillus iheyensis (Prokaryotes > Bacteria > Bacilli > Oceanobacillus)
Derived from the reference map by orthology, which does not show that the pathway is active here.
Class: Metabolism > Biosynthesis of other secondary metabolites

Flavonoids are polyphenolic compounds with the C6-C3-C6 skeleton structure. Natural flavonoids, including their O-glycoside and C-glycoside forms, are synthesized as plant secondary metabolites and thus ubiquitously found in foods of plant origin. Because of the potential health benefits of dietary flavonoids, there has been much interest in characterizing the involvement of gut microbiome and identifying key metabolites and their interactions. For example, equol metabolized from soy products is known to have estrogenic activity.

## Reactions
Daidzin => Daidzein. Daidzin + H2O <=> Daidzein + beta-D-Glucose (R13051, EC 3.2.1.21). Catalysed by beta-glucosidase: OB0779.
Genistin => Genistein. Genistin + H2O <=> Genistein + beta-D-Glucose (R13052, EC 3.2.1.21). Catalysed by beta-glucosidase: OB0779.
Isoquercitrin => Quercetin. Isoquercitrin + H2O <=> Quercetin + beta-D-Glucose (R13065, EC 3.2.1.21). Catalysed by beta-glucosidase: OB0779.
Naringenin 7-O-beta-D-glucoside => Naringenin. Naringenin 7-O-beta-D-glucoside + H2O <=> Naringenin + beta-D-Glucose (R13081, EC 3.2.1.21). Catalysed by beta-glucosidase: OB0779.
